GDP-alpha-D-mannose biosynthesis in Sphingomonas oligophenolica

Class: Nucleotide-sugar biosynthesis. Proteins placed by automatic annotation (unreviewed entries).

Other members. Genes: EAH84_10805 (A0A502CGX7)
